Non-phosphorylated Entner-Doudoroff pathway in Paeniglutamicibacter Y32M11

Genome GCF_019285735.1 (Actinomycetota); 7 of 11 orthologous groups present.

- Gdh, Glucose 1-dehydrogenase (COG1063; EC 1.1.1.47): KUF55_RS01300 (WP_132364311.1, 406 aa), KUF55_RS02615 (WP_132362369.1, 351 aa), KUF55_RS04340 (WP_132362558.1, 348 aa), KUF55_RS08925 (WP_132363956.1, 390 aa), KUF55_RS09905 (WP_255556950.1, 345 aa)
  (1) D-glucose + NADP(+) = D-glucono-1,5-lactone + NADPH + H(+). (2) D-glucose + NAD(+) = D-glucono-1,5-lactone + NADH + H(+)
- Gld, Glucose 1-dehydrogenase (COG2303; EC 1.1.5.9): KUF55_RS03675 (WP_168152209.1, 534 aa), KUF55_RS15970 (WP_218818835.1, 508 aa)
  a quinone + D-glucose = D-glucono-1,5-lactone + a quinol
- Gnl, Gluconolactonase (COG3386; EC 3.1.1.17): KUF55_RS16995 (WP_132360403.1, 296 aa)
  D-glucono-1,5-lactone + H2O = D-gluconate + H(+)
- GntK, Gluconate kinase (COG3265; EC 2.7.1.12): KUF55_RS00930 (WP_218818661.1, 159 aa), KUF55_RS05445 (WP_218818233.1, 185 aa), KUF55_RS09920 (WP_132357838.1, 171 aa)
  D-gluconate + ATP = 6-phospho-D-gluconate + ADP + H(+)
- GntF, Gluconate kinase (COG1070; EC 2.7.1.12): KUF55_RS00950 (WP_218817712.1, 462 aa), KUF55_RS17660 (WP_218817493.1, 500 aa)
  D-gluconate + ATP = 6-phospho-D-gluconate + ADP + H(+)
- Gad, Gluconate dehydratase (COG4948; EC 4.2.1.39): KUF55_RS01690 (WP_132364500.1, 382 aa), KUF55_RS12835 (WP_218816842.1, 332 aa), KUF55_RS15665 (WP_218817207.1, 366 aa), KUF55_RS16355 (WP_132360119.1, 377 aa), KUF55_RS16405 (WP_218817317.1, 443 aa), KUF55_RS16475 (WP_218817327.1, 393 aa), KUF55_RS16500 (WP_218817332.1, 442 aa)
  D-gluconate = 2-dehydro-3-deoxy-D-gluconate + H2O
- GarK, Glycerate 2-kinase (COG1929; EC 2.7.1.165): KUF55_RS16480 (WP_218817328.1, 391 aa), KUF55_RS17025 (WP_218817409.1, 333 aa), KUF55_RS17695 (WP_218817498.1, 382 aa), KUF55_RS18380 (WP_218817601.1, 328 aa)
  (R)-glycerate + ATP = (2R)-2-phosphoglycerate + ADP + H(+)
Not found in this genome: CutA (COG1529), CutB (COG1319), CutC (COG2080), GckA (COG2379)
